16S rRNA modification in Thermophilibacter immobilis LZLJ-2

Genome GCF_015277515.1 (Actinomycetota); 9 of 16 orthologous groups present.

- RsmA, 16S rRNA A1518 and A1519 N6-dimethyltransferase RsmA/KsgA/DIM1 (COG0030; EC 2.1.1.182): INP52_RS02445 (WP_228478426.1, 330 aa)
- RsmB, 16S rRNA C967 or C1407 C5-methylase, RsmB/RsmF family (COG0144; EC 2.1.1.176): INP52_RS06360 (WP_194370090.1, 438 aa)
- RsmD, 16S rRNA G966 N2-methylase RsmD (COG0742; EC 2.1.1.171): INP52_RS04280 (WP_194372698.1, 195 aa)
- RsmG, 16S rRNA G527 N7-methylase RsmG (COG0357; EC 2.1.1.170): INP52_RS09810 (WP_194371300.1, 241 aa)
- RmsH, 16S rRNA C1402 N4-methylase RsmH (COG0275; EC 2.1.1.199): INP52_RS06555 (WP_232364349.1, 310 aa)
- RsmI, 16S rRNA C1402 (ribose-2'-O) methylase RsmI (COG0313; EC 2.1.1.198): INP52_RS02410 (WP_194372103.1, 288 aa)
- RimM, 16S rRNA maturation factor RimM (COG0806): INP52_RS05360 (WP_194369719.1, 177 aa)
- RsuA, 16S rRNA U516 or 23S rRNA U2605 pseudouridylate synthase RsuA (COG1187; EC 5.4.99.19): INP52_RS05170 (WP_194369656.1, 273 aa)
- YbeY, 16S rRNA maturation RNase YbeY (COG0319): INP52_RS04595 (WP_194372767.1, 169 aa)
Not found in this genome: RsmC (COG2813), RsmE (COG1385), IMP4 (COG2136), Nop10 (COG2260), Tsr3 (COG2042), GAR1 (COG3277), RlmE (COG0293)
